Solute transport > carrier-mediated transport > DMT superfamily > NST-TPT group > nucleotide sugar transporter (UTR7)
Zea mays, MapMan bin assignment (MapMan store resource 537)

Identifier: 24.2.1.1.8
Parent bin: Solute transport > carrier-mediated transport > DMT superfamily > NST-TPT group

Genes assigned to this bin (7):
LOC103652656 LOC100272770 LOC100272372 LOC103627409 LOC103640382 LOC103638927 Zm00001d025454
